Organism: Brassica napus
Source: MapMan bin assignment (PLAZA 5.0)

Genes assigned to this bin (2):
- A06p20180
- C03p71610

MapMan bin: Photosynthesis > photophosphorylation > photosystem I > LHC-I complex > component LHCa4
Identifier: 1.1.4.1.4
Parent bin: Photosynthesis > photophosphorylation > photosystem I > LHC-I complex
